Carbon fixation in photosynthetic organisms - Uncinocarpus reesii
KEGG pathway ure00710
Organism: Uncinocarpus reesii (Eukaryotes > Fungi > Ascomycetes > Eurotiomycetes)
Genes are placed on KEGG's reference pathway by orthology. The organism may not use every step.
Class: Metabolism > Energy metabolism

Reductive pentose phosphate cycle (Calvin cycle) (module M00165, partly present):
1) CO2 + D-Ribulose 1,5-bisphosphate => 3-Phospho-D-glycerate. Reaction R00024. No gene is listed for this step.
2) 3-Phospho-D-glycerate => 3-Phospho-D-glyceroyl phosphate. ATP + 3-Phospho-D-glycerate <=> ADP + 3-Phospho-D-glyceroyl phosphate (R01512, EC 2.7.2.3). Catalysed by phosphoglycerate kinase: UREG_03420.
3) 3-Phospho-D-glyceroyl phosphate => D-Glyceraldehyde 3-phosphate. D-Glyceraldehyde 3-phosphate + Orthophosphate + NAD+ <=> 3-Phospho-D-glyceroyl phosphate + NADH + H+ (R01061, EC 1.2.1.12). Catalysed by glyceraldehyde 3-phosphate dehydrogenase (phosphorylating): UREG_04000.
4) D-Glyceraldehyde 3-phosphate <=> Glycerone phosphate (R01015, EC 5.3.1.1). Catalysed by triosephosphate isomerase (TIM): UREG_02232, UREG_04952.
5) D-Glyceraldehyde 3-phosphate + Glycerone phosphate => D-Fructose 1,6-bisphosphate. D-Fructose 1,6-bisphosphate <=> Glycerone phosphate + D-Glyceraldehyde 3-phosphate (R01068, EC 4.1.2.13). Catalysed by fructose-bisphosphate aldolase, class II: UREG_07417.
6) D-Fructose 1,6-bisphosphate => D-Fructose 6-phosphate. D-Fructose 1,6-bisphosphate + H2O <=> D-Fructose 6-phosphate + Orthophosphate (R00762, EC 3.1.3.11). Catalysed by fructose-1,6-bisphosphatase I: UREG_05283.
7) D-Fructose 6-phosphate + D-Glyceraldehyde 3-phosphate <=> D-Erythrose 4-phosphate + D-Xylulose 5-phosphate (R01067, EC 2.2.1.1). Catalysed by transketolase: UREG_04579.
8) D-Erythrose 4-phosphate + Glycerone phosphate => Sedoheptulose 1,7-bisphosphate. Sedoheptulose 1,7-bisphosphate <=> Glycerone phosphate + D-Erythrose 4-phosphate (R01829, EC 4.1.2.13). Catalysed by fructose-bisphosphate aldolase, class II: UREG_07417.
9) From the product of step 7: D-Erythrose 4-phosphate + D-Fructose 6-phosphate => Sedoheptulose 7-phosphate + D-Glyceraldehyde 3-phosphate. Sedoheptulose 7-phosphate + D-Glyceraldehyde 3-phosphate <=> D-Erythrose 4-phosphate + D-Fructose 6-phosphate (R08575, EC 2.2.1.2). Catalysed by transaldolase: UREG_03767.
10) From the product of step 8: Sedoheptulose 1,7-bisphosphate => Sedoheptulose 7-phosphate. Reaction R01845. No gene is listed for this step.
11) Sedoheptulose 7-phosphate + D-Glyceraldehyde 3-phosphate <=> D-Ribose 5-phosphate + D-Xylulose 5-phosphate (R01641, EC 2.2.1.1). Catalysed by transketolase: UREG_04579.
12) D-Ribose 5-phosphate <=> D-Ribulose 5-phosphate (R01056, EC 5.3.1.6). Catalysed by ribose 5-phosphate isomerase A: UREG_04712; ribose 5-phosphate isomerase B: UREG_02231.
13) From the product of step 11: D-Xylulose 5-phosphate => D-Ribulose 5-phosphate. D-Ribulose 5-phosphate <=> D-Xylulose 5-phosphate (R01529, EC 5.1.3.1). Catalysed by ribulose-phosphate 3-epimerase: UREG_01334.
14) D-Ribulose 5-phosphate => D-Ribulose 1,5-bisphosphate. Reaction R01523. No gene is listed for this step.

C4-dicarboxylic acid cycle, phosphoenolpyruvate carboxykinase type (module M00170, partly present):
1) Phosphoenolpyruvate => Oxaloacetate. Reaction R00345. No gene is listed for this step.
2) Oxaloacetate <=> L-Aspartate. L-Aspartate + 2-Oxoglutarate <=> Oxaloacetate + L-Glutamate (R00355, EC 2.6.1.1). Catalysed by aspartate aminotransferase, cytoplasmic: UREG_01031, UREG_02186; aspartate aminotransferase, mitochondrial: UREG_05144.
3) L-Aspartate <=> Oxaloacetate. Reaction R00355 (UREG_01031, UREG_02186, UREG_05144), as in step 2 of module M00170.
4) Oxaloacetate => Phosphoenolpyruvate. ATP + Oxaloacetate <=> ADP + Phosphoenolpyruvate + CO2 (R00341, EC 4.1.1.49). Catalysed by phosphoenolpyruvate carboxykinase (ATP): UREG_01196.

Further reactions:
Oxaloacetate => (S)-Malate. (S)-Malate + NAD+ <=> Oxaloacetate + NADH + H+ (R00342, EC 1.1.1.37). Catalysed by malate dehydrogenase: UREG_03159, UREG_06260.
Pyruvate <=> L-Alanine. L-Alanine + 2-Oxoglutarate <=> Pyruvate + L-Glutamate (R00258, EC 2.6.1.2). Catalysed by alanine transaminase: UREG_01197.
(S)-Malate <=> Pyruvate + CO2. (S)-Malate + NADP+ <=> Pyruvate + CO2 + NADPH + H+ (R00216, EC 1.1.1.40). Catalysed by malate dehydrogenase (oxaloacetate-decarboxylating)(NADP+): UREG_00830.
